RNA biosynthesis > RNA polymerase II-dependent transcription > transcription co-activation > TAF module shared with SAGA/TFIId complexes > component TAF12
Helianthus annuus, MapMan bin assignment (PLAZA 5.0)

Identifier: 15.3.4.1.5
Parent bin: RNA biosynthesis > RNA polymerase II-dependent transcription > transcription co-activation > TAF module shared with SAGA/TFIId complexes

Genes assigned to this bin (2):
- HanXRQChr04g0094561
- HanXRQChr13g0401921
